KBase model GCF_000147875.1: Lysine biosynthesis
Organism: Methanolacinia petrolearia DSM 11571
6 reactions and 2 genes.
The model file names no subsystems; reactions are grouped by the subsystem or pathway that their identifiers have in BiGG, VMH, KEGG or MetaCyc, so a group may be only a fragment of its pathway.

reaction | equation | compartment | EC | gene rule | PMID
rxn01974_c0: LL-2,6-Diaminoheptanedioate 2-epimerase | LL-2,6-Diaminopimelate <-> meso-2,6-Diaminopimelate | cytosol | 5.1.1.7 | dapF [MPET_RS09605] | -
rxn00313_c0: meso-2,6-diaminoheptanedioate carboxy-lyase (L-lysine-forming) | H+ + meso-2,6-Diaminopimelate -> CO2 + L-Lysine | cytosol | 4.1.1.20 | lysA [MPET_RS03555] | -
rxn02011_c0: UDP-N-acetylmuramoyl-L-alanyl-D-glutamate:(L)-meso-2,6-diaminoheptanedioate gamma-ligase (ADP-forming) | ATP + meso-2,6-Diaminopimelate + UDP-N-acetylmuramoyl-L-alanyl-D-glutamate -> ADP + Phosphate + H+ + UDP-N-acetylmuramoyl-L-alanyl-D-gamma-glutamyl-meso-2-6-diaminopimelate | cytosol | 6.3.2.13 | - | -
rxn03164_c0: UDP-N-acetylmuramoyl-L-alanyl-D-glutamyl-meso-2,6-diaminoheptanedioate:D-alanyl-D-alanine ligase(ADP-forming) | ATP + Ala-Ala + UDP-N-acetylmuramoyl-L-alanyl-D-gamma-glutamyl-meso-2-6-diaminopimelate -> ADP + Phosphate + H+ + UDP-N-acetylmuramoyl-L-alanyl-D-glutamyl-6-carboxy-L-lysyl-D-alanyl- D-alanine | cytosol | 6.3.2.10, 6.3.2.15 | - | -
rxn03012_c0: rxn03012 | L-2-Amino-6-oxopimelate -> H2O + H+ + tetrahydrodipicolinate | cytosol | 3.5.99.- | - | -
rxn02929_c0: 2,3,4,5-Tetrahydrodipicolinate:NADP+ oxidoreductase | NADPH + H+ + Dihydrodipicolinate -> NADP + tetrahydrodipicolinate | cytosol | 1.3.1.26 | - | -